Organism: Paenibacillus rhizosphaerae. Proteins placed by automatic annotation (unreviewed entries).

Sub-pathway: S-adenosyl-L-methionine from L-methionine
Step 1 of 1: methionine adenosyltransferase (EC 2.5.1.6). Genes: metK (BK138_28325, A0A1R1EED5)
  L-methionine + ATP + H2O = S-adenosyl-L-methionine + phosphate + diphosphate [RHEA:21080]

Pathway: S-adenosyl-L-methionine biosynthesis (amino-acid biosynthesis) in Paenibacillus rhizosphaerae.
